Path2Models BMID000000141477: Histidine metabolism
Organism: Tuber melanosporum (strain Mel28)
13 reactions and 11 genes.
The model assigns no subsystems; reactions are grouped by the KEGG pathway of their KEGG reaction, so a group may be only a fragment of its pathway. Arrows are two-way because the pipeline did not curate directions.

- ATP + 5-phosphoribosyl diphosphate <-> diphosphate(3-) + 1-(5-phospho-D-ribosyl)-ATP in the intracellular. 1-(5-phospho-D-ribosyl)-ATP:diphosphate phospho-alpha-D-ribosyl-transferase (EC 2.4.2.17), encoded by GSTUM_00009708001.
- H(+) + diphosphate(3-) + 1-(5-phosphoribosyl)-5'-AMP <-> 1-(5-phospho-D-ribosyl)-ATP + H2O in the intracellular. Phosphoribosyl-ATP pyrophosphohydrolase (EC 3.6.1.31), encoded by GSTUM_00010427001 or GSTUM_00010428001.
- 3-(imidazol-4-yl)-2-oxopropyl phosphate(2-) + L-glutamate <-> L-histidinol phosphate(1-) + 2-oxoglutarate in the intracellular. 5-Amino-2-oxopentanoate:2-oxoglutarate aminotransferase (EC 2.6.1.9), encoded by GSTUM_00008285001.
- L-histidinol(1+) + phosphate <-> L-histidinol phosphate(1-) + H2O in the intracellular. L-Histidinol-phosphate phosphohydrolase (EC 3.1.3.15), encoded by GSTUM_00009081001.
- 3-(imidazol-4-yl)-2-oxopropyl phosphate(2-) + H2O <-> D-erythro-1-(imidazol-4-yl)glycerol 3-phosphate(2-) in the intracellular. D-erythro-1-(Imidazol-4-yl)glycerol 3-phosphate hydro-lyase (EC 4.2.1.19), encoded by GSTUM_00006151001.
- H(+) + D-erythro-1-(imidazol-4-yl)glycerol 3-phosphate(2-) + 5-amino-1-(5-phospho-D-ribosyl)imidazole-4-carboxamide(2-) + L-glutamate <-> 5-[(5-phospho-1-deoxy-D-ribulos-1-ylimino)methylamino]-1-(5-phospho-D-ribosyl)imidazole-4-carboxamide + L-glutamine zwitterion in the intracellular. R04558 (EC 2.4.2.-, 4.1.3.-), encoded by GSTUM_00005498001.
- 1-(5-phospho-D-ribosyl)-5-[(5-phospho-D-ribosylamino)methylideneamino]imidazole-4-carboxamide(4-) <-> 5-[(5-phospho-1-deoxy-D-ribulos-1-ylimino)methylamino]-1-(5-phospho-D-ribosyl)imidazole-4-carboxamide in the intracellular. N-(5'-Phospho-D-ribosylformimino)-5-amino-1- (5''-phospho-D-ribosyl)-4-imidazolecarboxamide ketol-isomerase (EC 5.3.1.16), encoded by GSTUM_00006458001.
- 1-(5-phospho-D-ribosyl)-5-[(5-phospho-D-ribosylamino)methylideneamino]imidazole-4-carboxamide(4-) <-> 1-(5-phosphoribosyl)-5'-AMP + H2O in the intracellular. 1-(5-phospho-D-ribosyl)-AMP 1,6-hydrolase (EC 3.5.4.19), encoded by GSTUM_00010427001 or GSTUM_00010428001.
- H(+) + S-adenosyl-L-homocysteine + N(pros)-methyl-L-histidine <-> L-histidine zwitterion + S-adenosyl-L-methionine in the intracellular. S-adenosyl-L-methionine:L-histidine N-methyltransferase (EC 2.1.1.-), encoded by GSTUM_00004878001.
- H(+) + L-histidine zwitterion <-> CO(2) + histaminium in the intracellular. L-histidine carboxy-lyase (histamine-forming) (EC 4.1.1.22, 4.1.1.28), encoded by GSTUM_00010987001.
- H2O + L-histidinal + NAD(+) <-> 2 H(+) + NADH(2-) + L-histidine zwitterion in the intracellular. L-histidinal:NAD+ oxidoreductase (EC 1.1.1.23), encoded by GSTUM_00010427001.
- 2 H(+) + NADH(2-) + imidazole-4-acetate <-> imidazole-4-acetaldehyde + H2O + NAD(+) in the intracellular. Imidazole acetaldehyde:NAD+ oxidoreductase (EC 1.2.1.3), encoded by GSTUM_00004330001.
- H(+) + NADH(2-) + L-histidinal <-> L-histidinol(1+) + NAD(+) in the intracellular. L-Histidinol:NAD+ oxidoreductase (EC 1.1.1.23), encoded by GSTUM_00010427001.